EMBL GEMs Saccharopolyspora rectivirgula DSM 43747: Nucleotide Metabolism
Organism: Saccharopolyspora rectivirgula DSM 43747
3 reactions and 3 genes.
The model file names no subsystems; reactions are grouped by the subsystem or pathway that their identifiers have in BiGG, VMH, KEGG or MetaCyc, so a group may be only a fragment of its pathway.

1. Adenylate kinase (Inorganic triphosphate) (ADK2), EC 2.7.4.3
   AMP + Inorganic triphosphate ⇌ ADP + Diphosphate  (cytosol)
   Genes: WP_029719716.1

2. CTP synthase  NH3 (CTPS1), EC 6.3.4.2
   ATP + Ammonium + UTP → ADP + CTP + 2 H+ + Phosphate  (cytosol)
   Genes: WP_037332435.1

3. 5-Methylcytosine aminohydrolase (MCSNAH), EC 3.5.4.1
   H+ + H2O + 5-Methylcytosine ⇌ Ammonium + Thymine  (cytosol)
   Genes: WP_029720413.1

Genes: WP_029719716.1, WP_037332435.1, WP_029720413.1